Organism: Roseinatronobacter monicus. Proteins placed by automatic annotation (unreviewed entries).

Member: acyl phosphate:glycerol-3-phosphate acyltransferase (EC 2.3.1.275). Genes: plsY (BD293_2375, A0A543KF79)
  an acyl phosphate + sn-glycerol 3-phosphate = a 1-acyl-sn-glycero-3-phosphate + phosphate [RHEA:34075]
Member: phosphate acyltransferase (EC 2.3.1.274). Genes: plsX (BD293_1136, A0A543KBT4)
  a fatty acyl-[ACP] + phosphate = an acyl phosphate + holo-[ACP] [RHEA:42292]

Pathway: phospholipid metabolism (lipid metabolism) in Roseinatronobacter monicus.
